Alternate Carbon Metabolism in Algoriphagus marincola DSM 16067
Subsystem of EMBL GEMs Algoriphagus marincola DSM 16067, a genome-scale metabolic model of Algoriphagus marincola DSM 16067. It holds 68 reactions and 57 genes.
The model file names no subsystems; reactions are grouped by the subsystem or pathway that their identifiers have in BiGG, VMH, KEGG or MetaCyc, so a group may be only a fragment of its pathway.

- H2O + 2-Hydroxyhepta-2-4-dienedioate -> 2,4-Dihydroxyhept-2-enedioate in the cytosol. 2hh24dd hydratase, encoded by WP_026946630.1.
- 2,4-Dihydroxyhept-2-enedioate -> Pyruvate + Succinic semialdehyde in the cytosol. 2,4-dihydroxyhept-2-ene-1,7-dioic acid aldolase (EC 4.1.2.52), no gene assigned.
- 5-Dehydro-D-gluconate + H+ + NADPH <-> D-Gluconate + NADP+ in the cytosol. 5-dehydro-D-gluconate reductase (EC 1.1.1.69), encoded by WP_026945498.1.
- ATP + D-Gluconate -> 6-Phospho-D-gluconate + ADP + H+ in the cytosol. Gluconokinase (EC 2.7.1.12), encoded by WP_026944851.1.
- D-Ribulose 5-phosphate <-> D-Arabinose 5-phosphate in the cytosol. Arabinose-5-phosphate isomerase (EC 5.3.1.13), encoded by WP_026947350.1.
- N-acetylmuramate 6-phosphate + H2O -> N-Acetyl-D-glucosamine 6-phosphate + D-Lactate in the cytosol. N-acetylmuramate 6-phosphate hydrolase (EC 4.2.1.126), encoded by WP_026947592.1.
- N-Acetyl-D-mannosamine 6-phosphate <-> N-Acetyl-D-glucosamine 6-phosphate in the cytosol. N-acetylmannosamine 6-phosphate epimerase (EC 5.1.3.9), no gene assigned.
- N-Acetylneuraminate -> N-Acetyl-D-mannosamine + Pyruvate in the cytosol. N-Acetylneuraminate lyase (EC 4.1.3.3), no gene assigned.
- N-Acetyl-D-mannosamine + ATP -> N-Acetyl-D-mannosamine 6-phosphate + ADP + H+ in the cytosol. N-acetyl-D-mannosamine kinase (EC 2.7.1.60), no gene assigned.
- D-Glyceraldehyde + H+ + NADH <-> Glycerol + NAD+ in the cytosol. Alcohol dehydrogenase (glycerol) (EC 1.1.1.72), no gene assigned.
- ATP + Glycerol -> ADP + Glycerol 3-phosphate + H+ in the cytosol. Glycerol kinase (EC 2.7.1.30), encoded by WP_026947662.1.
- Glycerol 3-phosphate + NADP+ <-> Dihydroxyacetone phosphate + H+ + NADPH in the cytosol. Glycerol-3-phosphate dehydrogenase (NADP) (EC 1.1.1.94), encoded by WP_026947941.1.
- D-Tagatose 1,6-biphosphate <-> Dihydroxyacetone phosphate + Glyceraldehyde 3-phosphate in the cytosol. Tagatose-bisphosphate aldolase (EC 4.1.2.40), no gene assigned.
- H2O + NADP+ + Propanal -> 2 H+ + NADPH + Propionate (n-C3:0) in the cytosol. Aldehyde dehydrogenase (propanal, NADP), encoded by WP_026944946.1.
- ATP + CoA + Propionate (n-C3:0) -> ADP + Phosphate + Propanoyl-CoA in the cytosol. Acetate-CoA ligase (ADP-forming) (EC 6.2.1.13), encoded by WP_026946293.1.
- Phosphate + Propanoyl-CoA -> CoA + Propanoyl phosphate in the cytosol. Phosphate acetyltransferase (EC 2.3.1.8), encoded by WP_026945488.1.
- ADP + Propanoyl phosphate <-> ATP + Propionate (n-C3:0) in the cytosol. Propionate kinase (EC 2.7.2.15), encoded by WP_026945489.1.
- Butanal + H2O + NAD+ -> Butyrate (n-C4:0) + 2 H+ + NADH in the cytosol. Aldehyde dehydrogenase (butanal, NAD), encoded by WP_026946432.1.
- Butanal + H2O + Ferredoxin (oxidized form 4:2) <-> Butyrate (n-C4:0) + 3 H+ + Ferredoxin (reduced form 4:2) in the cytosol. Butyraldehyde:ferredoxin oxidoreductase, no gene assigned.
- 4-Methyl-2-oxopentanoate + CoA + Ferredoxin (oxidized form 4:2) <-> CO2 + H+ + Isovaleryl-CoA + Ferredoxin (reduced form 4:2) in the cytosol. 4-methyl-2-oxopentaoate dehydrogenase (ferredoxin), no gene assigned.
- (S)-3-Methyl-2-oxopentanoate + CoA + Ferredoxin (oxidized form 4:2) <-> CO2 + H+ + 2-Methylbutanoyl-CoA + Ferredoxin (reduced form 4:2) in the cytosol. 3-methyl-2-oxopentanoate dehydrogenase (ferredoxin), no gene assigned.
- Succinyl-CoA + 3-Methylbutanoic acid <-> Succinate + Isovaleryl-CoA in the cytosol. 3-oxoacid CoA-transferase (Succinyl-CoA: 3-methylbutanoate), no gene assigned.
- D-Altronate -> 2-Dehydro-3-deoxy-D-gluconate + H2O in the cytosol. Altronate hydrolase (EC 4.2.1.7), encoded by WP_026945523.1.
- 2-Dehydro-3-deoxy-D-gluconate + ATP -> 2-Dehydro-3-deoxy-D-gluconate 6-phosphate + ADP + H+ in the cytosol. 2-dehydro-3-deoxygluconokinase (EC 2.7.1.45), encoded by WP_026945661.1.
- D Arabinose <-> D-Ribulose in the cytosol. L-fucose isomerase (EC 5.3.1.3), encoded by WP_026946195.1.
- L-Arginine + H2O -> L-Citrulline + Ammonium in the cytosol. Arginine deiminase (EC 3.5.3.6), encoded by WP_026946625.1.
- H2O + Cyclic diguanosine monophosphate -> H+ + 5-Phosphoguanylyl(3->5)guanosine in the cytosol. 3,5-cyclic-nucleotide phosphodiesterase, encoded by WP_024281826.1 or WP_026944661.1 or WP_026945280.1 or WP_051260707.1.
- Cytidine + H2O -> Cytosine + D-Ribose in the cytosol. Cytidine hydrolase (EC 3.2.2.8), encoded by WP_035484042.1.
- ATP + D-Ribose -> ADP + H+ + Alpha-D-Ribose 5-phosphate in the cytosol. Ribokinase (EC 2.7.1.15), encoded by WP_026947893.1.
- D-Glucosamine 6-phosphate + H2O -> D-Fructose 6-phosphate + Ammonium in the cytosol. Glucosamine-6-phosphate deaminase (EC 3.5.99.6), encoded by WP_026944853.1.
- D-Mannose 6-phosphate <-> D-Fructose 6-phosphate in the cytosol. Mannose-6-phosphate isomerase (EC 5.3.1.8), encoded by WP_081701393.1.
- Galactitol 1-phosphate + NAD+ <-> H+ + NADH + D-Tagatose 6-phosphate in the cytosol. Galactitol-1-phosphate dehydrogenase (EC 1.1.1.251, 1.1.1.), no gene assigned.
- ATP + D-Tagatose 6-phosphate -> ADP + H+ + D-Tagatose 1,6-biphosphate in the cytosol. Phosphofructokinase (EC 2.7.1.56), encoded by WP_026945897.1 or WP_026946879.1.
- 2-Demethylmenaquinone 8 + Glycolate -> 2-Demethylmenaquinol 8 + Glyoxylate in the cytosol. Glycolate oxidase, no gene assigned.
- D-Glucuronate <-> D-Fructuronate in the cytosol. Glucuronate isomerase (D-glucuronate) (EC 5.3.1.12), encoded by WP_026946014.1.
- D-Mannonate + NAD+ <-> D-Fructuronate + H+ + NADH in the cytosol. Mannonate oxidoreductase (EC 1.1.1.57), no gene assigned.
- D-Galacturonate <-> D-Tagaturonate in the cytosol. Glucuronate isomerase (D-galacturonate) (EC 5.3.1.12), encoded by WP_026946014.1.
- D-Altronate + NAD+ <-> H+ + NADH + D-Tagaturonate in the cytosol. Tagaturonate reductase (EC 1.1.1.58), encoded by WP_026945522.1.
- Hydroxypyruvate <-> 2-Hydroxy-3-oxopropanoate in the cytosol. Hydroxypyruvate isomerase (EC 5.3.1.22), encoded by WP_026946341.1.
- 2-Hydroxy-3-oxopropanoate + H+ + NADH <-> (R)-Glycerate + NAD+ in the cytosol. Tartronate semialdehyde reductase (EC 1.1.1.60), no gene assigned.
- H+ + Hydroxypyruvate + NADH -> (R)-Glycerate + NAD+ in the cytosol. Hydroxypyruvate reductase (NADH) (EC 1.1.1.81), encoded by WP_026944933.1 or WP_026945810.1 or WP_026947247.1.
- H+ + Hydroxypyruvate + NADPH -> (R)-Glycerate + NADP+ in the cytosol. Hydroxypyruvate reductase (NADPH) (EC 1.1.1.81), encoded by WP_026945810.1.
- Myo-Inositol + NADP+ <-> H+ + NADPH + 2-Inosose in the cytosol. Ketoinositol reductase, encoded by WP_026945825.1 or WP_081701361.1.
- H2O + Lactose -> D-Galactose + D-Glucose in the cytosol. B-galactosidase (EC 3.2.1.23), encoded by WP_026947363.1.
- ATP + D-Galactose <-> ADP + Alpha-D-Galactose 1-phosphate + H+ in the cytosol. Galactokinase (EC 2.7.1.6), encoded by WP_081701470.1.
- D-Glucose <-> D-Fructose in the cytosol. Xylose isomerase (EC 5.3.1.5), encoded by WP_026945835.1.
- ATP + D-Fructose -> ADP + D-Fructose 6-phosphate + H+ in the cytosol. Hexokinase (D-fructose:ATP) (EC 2.7.1.4), encoded by WP_026946619.1 or WP_035483994.1.
- H2O + Lactose -> D-Galactose + D-Glucose in the periplasm. B-galactosidase (EC 3.2.1.23), encoded by WP_026945602.1.
- H2O + L-Lactaldehyde + NAD+ -> 2 H+ + L-Lactate + NADH in the cytosol. Lactaldehyde dehydrogenase (EC 1.2.1.22), encoded by WP_026944946.1 or WP_026946432.1.
- H+ + L-Lactaldehyde + NADH <-> (S)-Propane-1,2-diol + NAD+ in the cytosol. Lacaldehyde reductase (S-propane-1,2-diol forming) (EC 1.1.1.77), encoded by WP_026946432.1.
- Succinyl-CoA -> (S)-Methylmalonyl-CoA in the cytosol. Methylmalonyl-CoA mutase, encoded by WP_026945568.1.
- H+ + (S)-Methylmalonyl-CoA -> CO2 + Propanoyl-CoA in the cytosol. Methylmalonyl-CoA decarboxylase (EC 4.1.1.9), no gene assigned.
- (R)-Methylmalonyl-CoA <-> (S)-Methylmalonyl-CoA in the cytosol. Methylmalonyl-CoA epimerase (EC 5.1.99.1), encoded by WP_026947239.1.
- Succinyl-CoA -> (R)-Methylmalonyl-CoA in the cytosol. Methylmalonyl-CoA mutase (EC 5.4.99.2), encoded by WP_026945568.1.
- D-Mannonate -> 2-Dehydro-3-deoxy-D-gluconate + H2O in the cytosol. D-mannonate hydrolyase (EC 4.2.1.8), encoded by WP_026946016.1.
- Trehalose <-> Maltose in the cytosol. Maltose trehalose isomerase (EC 5.4.99.16), encoded by WP_051260671.1.
- D-Glucose 1-phosphate <-> D-Glucose 6-phosphate in the cytosol. Phosphoglucomutase (EC 5.4.2.5), encoded by WP_026946286.1.
- D-Glucose 6-phosphate + UDPglucose -> H+ + Alpha,alpha'-Trehalose 6-phosphate + UDP in the cytosol. Alpha,alpha-trehalose-phosphate synthase (UDP-forming) (EC 2.4.1.15), encoded by WP_026947760.1.
- H2O + Alpha,alpha'-Trehalose 6-phosphate -> D-Glucose 6-phosphate + D-Glucose in the cytosol. Trehalose-6-phosphate hydrolase (EC 3.2.1.93), encoded by WP_026947722.1.
- D-Mannose 1-phosphate <-> D-Mannose 6-phosphate in the cytosol. Phosphomannomutase (EC 5.4.2.8), encoded by WP_026945714.1 or WP_026946364.1.
- 2-Deoxy-D-ribose 1-phosphate <-> 2-Deoxy-D-ribose 5-phosphate in the cytosol. Phosphopentomutase 2 (deoxyribose) (EC 5.4.2.7), no gene assigned.
- 2-Deoxy-D-ribose 5-phosphate -> Acetaldehyde + Glyceraldehyde 3-phosphate in the cytosol. Deoxyribose-phosphate aldolase (EC 4.1.2.4), encoded by WP_026946412.1.
- Acetaldehyde + H2O + NAD+ -> Acetate + 2 H+ + NADH in the cytosol. Aldehyde dehydrogenase (acetaldehyde, NAD) (EC 1.2.1.5), encoded by WP_026944946.1 or WP_026946432.1 or WP_026946933.1.
- Acetaldehyde + H2O + NADP+ -> Acetate + 2 H+ + NADPH in the cytosol. Aldehyde dehydrogenase (acetaldehyde, NADP) (EC 1.2.1.5), encoded by WP_026944946.1.
- UDPglucose <-> UDPgalactose in the cytosol. UDPglucose 4-epimerase (EC 5.1.3.2), encoded by WP_026944735.1 or WP_026945040.1 or WP_026945152.1 or WP_026947250.1 or WP_026947454.1.
- H2O + Uridine -> D-Ribose + Uracil in the cytosol. Uridine hydrolase (EC 3.2.2.3), encoded by WP_035484042.1.
- D-Xylose <-> D-Xylulose in the cytosol. Xylose isomerase (EC 5.3.1.5), encoded by WP_026945835.1.
- ATP + D-Xylulose -> ADP + H+ + D-Xylulose 5-phosphate in the cytosol. Xylulokinase (EC 2.7.1.17), encoded by WP_026945836.1.